Organism: Anacardium occidentale
Source: CashewCyc enzyme list, placed on PMN pathways by enzyme name (computationally predicted pathway/genome database)

Steps:
1. (2E,6E)-farnesyl diphosphate + H2O => (3S,6E)-nerolidol + diphosphate (EC 4.2.3.48)
   enzyme: (3S)-nerolidol synthase, encoded by Anaoc.0016s0563, Anaoc.0590s0030, Anaoc.0590s0031, Anaoc.0590s0032, Anaoc.0016s0561, Anaoc.0016s0562
2. H+ + (3S,6E)-nerolidol + NADPH + dioxygen => (3E)-4,8-dimethylnona-1,3,7-triene + but-1-en-3-one + NADP+ + 2 H2O (EC 1.14.13)
   enzyme: DMNT synthase, encoded by Anaoc.0902s0001, Anaoc.0006s1113
3. (2E,6E)-farnesyl diphosphate + H2O => (3R,6E)-nerolidol + diphosphate (EC 4.2.3.49)
   no enzyme is linked to this step in the database
4. H+ + (3R,6E)-nerolidol + NADPH + dioxygen => (3E)-4,8-dimethylnona-1,3,7-triene + but-1-en-3-one + NADP+ + 2 H2O (EC 1.14.13)
   no enzyme is linked to this step in the database

Genes (8): Anaoc.0016s0563, Anaoc.0590s0030, Anaoc.0590s0031, Anaoc.0590s0032, Anaoc.0016s0561, Anaoc.0016s0562, Anaoc.0902s0001, Anaoc.0006s1113

This is the pathway (3E)-4,8-dimethylnona-1,3,7-triene biosynthesis I

Identifier: PWY-5434
Synonyms: nerolidol biosynthesis; 4,8-dimethyl-1,3(E),7-nonatriene biosynthesis; DMNT biosynthesis
Pathway class: (3E)-4,8-dimethylnona-1,3,7-triene biosynthesis
Linked pathways: (2E,6E)-farnesyl diphosphate -> trans, trans-farnesyl diphosphate biosynthesis
Evidence in the reference record: experimental
References: PMID 12481088, 10805454, 16580034, 10482672, 11607499, 15796607

Summary (from the reference record of this pathway):
General Background The two acyclic homoterpenes (3E)-4,8-dimethylnona-1,3,7-triene (DMNT) and 4,8,12-trimethyl-1,3,7,11-tridecatetraene (TMTT) are widespread constituents of flower fragrances. These homoterpenes are released from the foliage of many plant species following herbivore damage. These compounds are part of the arsenal used in plant tritrophic 'indirect defense', which uses the volatile compounds to attract predators of the herbivores and help them locate their prey so that they do less damage to the host plants [PMID 10517823, 16723271]. It has been suggested that DMNT might be stored as a β-glucoside of its sesquiterpenoid precursor (3S,6E)-nerolidol and is cleaved by a β-glucosidase contained in the regurgitant of the feeding insect. DMNT would then be generated by an oxidative degradation as exemplified in this pathway. Synthesis of sesquiterpenes occurs in the cytosol, however, several studies have shown that the isoprene units of DMNT originate both from the cytosolic mevalonate pathway I and the plastidic methylerythritol phosphate pathway [PMID 15796607, 16580034]. About This Pathway The FPP isoprenoid precursor to this pathway is first acted on by a terpene synthase to form nerolidol. Two different enantiomers may be formed. Different plant species have been observed to contain one or both of these enantiomers (see refs in ) and plant enzymes that produce both the R-enantiomer [PMID 12481088] and the S-enantiomer [PMID 10805454, 10482672] have been experimentally identified. The next step in the pathway is an oxidative degradation. This was long hypothesized to occur through the activity of a cytochrome p450 monooxygenase, but experimental proof was lacking until an Arabidopsis p450 enzyme, CYP82G1, was discovered that can catalyze the formation of DMNT from (3S,6E)-nerolidol when expressed in yeast [PMID 21088219]. CYP82G1 is unlikely to perform this function in planta because Arabidopsis thaliana col does not appear to have a nerolidol synthase. However, several potential orthologs of this enzyme in DMNT-producing species may be good candidates to test for DMNT synthase activty. For example, poplar produces DMNT [PMID 14756770] and has a member of the CYP82 family of enzymes, CYP82L2 with 53% amino acid identity to CYP82G1[PMID 21088219]. Although CYP82G1 acted on the (3S,6E)-nerolidol and a number of other plant species, such as Phaseolus lunatus (lima bean), exclusively act on the S-enantiomer, a broad survey of plants revealed that there are examples of species where both enantiomers can be used. And a direct test revealed that the R-enantiomer can be taken up and used by maize to produce DMNT [PMID 12481088]. Although there is now firm evidence that a cytochrome p450 enzyme can catalyze the formation of DMNT the exact mechanism of enzyme action is still being investigated. For instance, it is possible that CYP82G1 may promote the direct transformation of (3S,6E)-nerolidol to DMNT with the concomittant release of but-1-en-3-one as depicted in this pathway diagram. However, this reaction is labeled a "hypothetical" because this has not been experimentally verified. Interestingly, the formation of but-1-en-3-one has not been detected in reactions using an analogous compound TMTT when CYP82G1 is expressed in yeast (see TMTT biosynthesis)[PMID 21088219]. The authors state that but-1-en-3-one may not be detected because of its high chemical reactivity. However, it is also possible that a two-step conversion may occur that includes the formation of intermediate C-13 compound (E)-geranylacetone. This compound has been detected to exist in numerous plant species such as apple and Eucalyptus falcata [PMID 20860027, 20658674]. Several researchers have examined this (3S,6E)-nerolidol to DMNT chemical conversion in different plants ( and see refs in [PMID 21088219]), but further work will be required to clarify the exact manner in which the final step of this pathway is executed.
